16bestgem Undaria pinnatifida: C4 photosynthetic carbon assimilation cycle, NAD-ME type
Organism: Undaria pinnatifida
9 reactions and 54 genes.

1. (S)-Malate:NADP+ oxidoreductase(oxaloacetate-decarboxylating)
   (S)-malate + NAD+ → NADH + pyruvate + CO2  (cytosol)
   Genes: (UNPIN2744CG0020 and UNPIN0477CG0030) or (UNPIN0284CG0270) or (UNPIN2483CG0020 and UNPIN0838CG0020)

2. L-Alanine:2-oxoglutarate aminotransferase
   2-oxoglutarate + L-alanine ⇌ L-glutamate + pyruvate  (cytosol)
   Genes: (UNPIN0061CG0350) or (UNPIN0050CG0270 and UNPIN1883CG0030) or (UNPIN0050CG0270 and UNPIN0061CG0350 and UNPIN1883CG0030) or (UNPIN0105CG0130 and UNPIN1883CG0020 and UNPIN2679CG0040) or (UNPIN1930CG0020 and UNPIN0889CG0070 and UNPIN2479CG0010 and UNPIN0889CG0080 and UNPIN0700CG0100)

3. L-Aspartate:2-oxoglutarate aminotransferase
   L-aspartate + 2-oxoglutarate ⇌ oxaloacetate + L-glutamate  (cytosol)
   Genes: (UNPIN0105CG0060) or (UNPIN0046CG0300) or (UNPIN0071CG0270) or (UNPIN0612CG0050) or (UNPIN0003CG0690) or (UNPIN0213CG0260)

4. L-Aspartate:2-oxoglutarate aminotransferase
   2-oxoglutarate + L-aspartate ⇌ oxaloacetate + L-glutamate  (cytosol)
   Genes: (UNPIN0046CG0300) or (UNPIN0105CG0060) or (UNPIN0003CG0690) or (UNPIN0071CG0270)

5. L-Alanine:2-oxoglutarate aminotransferase
   2-oxoglutarate + L-alanine ⇌ L-glutamate + pyruvate  (cytosol)
   Genes: (UNPIN0050CG0270 and UNPIN0061CG0350 and UNPIN1883CG0030) or (UNPIN0050CG0270 and UNPIN1883CG0030) or (UNPIN0061CG0350) or (UNPIN0105CG0130 and UNPIN1883CG0020 and UNPIN2679CG0040) or (UNPIN1930CG0020 and UNPIN0889CG0070 and UNPIN2479CG0010 and UNPIN0889CG0080 and UNPIN0700CG0100)

6. ATP:pyruvate,orthophosphate phosphotransferase
   pyruvate + phosphate + ATP ⇌ H+ + phosphoenolpyruvate + AMP + diphosphate  (cytosol)
   Genes: UNPIN1164CG0030

7. PEP carboxylase
   phosphoenolpyruvate + hydrogencarbonate → phosphate + oxaloacetate  (cytosol)
   Genes: (UNPIN0151CG0080) or (UNPIN0225CG0170)

8. (S)-malate:NAD+ oxidoreductase
   (S)-malate + NAD+ ⇌ oxaloacetate + NADH + H+  (cytosol)
   Genes: (UNPIN0175CG0090) or (UNPIN0350CG0120 and UNPIN0111CG0020) or (UNPIN0032CG0130) or (UNPIN0136CG0270) or (UNPIN0111CG0020) or (UNPIN0350CG0120)

9. Carbonic acid hydro-lyase
   hydrogencarbonate + H+ ⇌ CO2 + H2O  (cytosol)
   Genes: (UNPIN2149CG0020 and UNPIN3289CG0020) or (UNPIN0165CG0120 and UNPIN1012CG0050 and UNPIN3715CG0010 and UNPIN1012CG0010 and UNPIN0165CG0110 and UNPIN1121CG0030 and UNPIN0165CG0100 and UNPIN1012CG0030 and UNPIN0165CG0140 and UNPIN0920CG0050 and UNPIN0541CG0080 and UNPIN0165CG0090 and UNPIN1012CG0040 and UNPIN0541CG0100 and UNPIN0541CG0070 and UNPIN0165CG0040) or (UNPIN0268CG0050 and UNPIN0068CG0350) or (UNPIN0268CG0050) or (UNPIN0068CG0350) or (UNPIN0165CG0140) or (UNPIN1121CG0030 and UNPIN0920CG0050 and UNPIN0541CG0080 and UNPIN0541CG0100 and UNPIN0541CG0070) or (UNPIN0165CG0120 and UNPIN3715CG0010 and UNPIN1012CG0010 and UNPIN0165CG0110 and UNPIN0165CG0100 and UNPIN1012CG0030 and UNPIN1012CG0040) or (UNPIN0165CG0120 and UNPIN1012CG0010 and UNPIN0165CG0100) or (UNPIN0920CG0050 and UNPIN1121CG0030) or (UNPIN0165CG0040) or (UNPIN0020CG0130) or (UNPIN1012CG0040) or (UNPIN0541CG0100 and UNPIN0541CG0080 and UNPIN0541CG0070) or (UNPIN3715CG0010 and UNPIN0165CG0110) or (UNPIN0165CG0120 and UNPIN3715CG0010 and UNPIN1012CG0010 and UNPIN0165CG0110 and UNPIN1121CG0030 and UNPIN0165CG0100 and UNPIN1012CG0030 and UNPIN0920CG0050 and UNPIN0541CG0080 and UNPIN0165CG0090 and UNPIN1012CG0040 and UNPIN0541CG0100 and UNPIN0541CG0070 and UNPIN0165CG0040) or (UNPIN0579CG0030) or (UNPIN2168CG0020) or (UNPIN3287CG0010)

Genes: UNPIN2744CG0020, UNPIN0477CG0030, UNPIN0284CG0270, UNPIN2483CG0020, UNPIN0838CG0020, UNPIN0061CG0350, UNPIN0050CG0270, UNPIN1883CG0030, UNPIN0105CG0130, UNPIN1883CG0020, UNPIN2679CG0040, UNPIN1930CG0020, UNPIN0889CG0070, UNPIN2479CG0010, UNPIN0889CG0080, UNPIN0700CG0100, UNPIN0105CG0060, UNPIN0046CG0300, UNPIN0071CG0270, UNPIN0612CG0050, UNPIN0003CG0690, UNPIN0213CG0260, UNPIN0175CG0090, UNPIN0350CG0120, UNPIN0111CG0020, UNPIN0032CG0130, UNPIN0136CG0270, UNPIN0151CG0080, UNPIN0225CG0170, UNPIN1164CG0030, UNPIN2149CG0020, UNPIN3289CG0020, UNPIN0165CG0120, UNPIN1012CG0050, UNPIN3715CG0010, UNPIN1012CG0010, UNPIN0165CG0110, UNPIN1121CG0030, UNPIN0165CG0100, UNPIN1012CG0030, UNPIN0165CG0140, UNPIN0920CG0050, UNPIN0541CG0080, UNPIN0165CG0090, UNPIN1012CG0040, UNPIN0541CG0100, UNPIN0541CG0070, UNPIN0165CG0040, UNPIN0268CG0050, UNPIN0068CG0350, UNPIN0020CG0130, UNPIN0579CG0030, UNPIN2168CG0020, UNPIN3287CG0010